Protein glycosylation in Mycobacterium lehmannii

Class: Protein modification. Proteins placed by automatic annotation (unreviewed entries).

Other members. Genes: AU192_17790 (A0A101A0U0)
